L-lysine biosynthesis via DAP pathway in Collimonas arenae

Class: Amino-acid biosynthesis. Proteins placed by automatic annotation (unreviewed entries).

Sub-pathway: (S)-tetrahydrodipicolinate from L-aspartate
Step 1 of 4: aspartate kinase (EC 2.7.2.4). Genes: LT85_2308 (A0A0A1FAA2), lysC (CAter282_2060, A0A127PQM4)
  L-aspartate + ATP = 4-phospho-L-aspartate + ADP [RHEA:23776]
Step 2 of 4: aspartate-semialdehyde dehydrogenase (EC 1.2.1.11). Genes: asd (LT85_2750, A0A0A1FAY7), asd (CAter282_2538, A0A127PRG3)
  L-aspartate 4-semialdehyde + phosphate + NADP(+) = 4-phospho-L-aspartate + NADPH + H(+) [RHEA:24284]
Step 3 of 4: 4-hydroxy-tetrahydrodipicolinate synthase (EC 4.3.3.7). Genes: dapA (LT85_0850, A0A0A1F8A2), dapA (LT85_1746, A0A0A1FB57), dapA (LT85_3052, A0A0A1FEJ1), dapA (CAter282_1557, A0A127PPW9), dapA (CAter282_0406, A0A127QF26), dapA (CAter282_2751, A0A127QK72)
  L-aspartate 4-semialdehyde + pyruvate = (2S,4S)-4-hydroxy-2,3,4,5-tetrahydrodipicolinate + H2O + H(+) [RHEA:34171]
Step 4 of 4: 4-hydroxy-tetrahydrodipicolinate reductase (EC 1.17.1.8). Genes: dapB (LT85_4405, A0A0A1FFP3)
  (S)-2,3,4,5-tetrahydrodipicolinate + NAD(+) + H2O = (2S,4S)-4-hydroxy-2,3,4,5-tetrahydrodipicolinate + NADH + H(+) [RHEA:35323]
  (S)-2,3,4,5-tetrahydrodipicolinate + NADP(+) + H2O = (2S,4S)-4-hydroxy-2,3,4,5-tetrahydrodipicolinate + NADPH + H(+) [RHEA:35331]
Step 4 of 4: 4-hydroxy-tetrahydrodipicolinate reductase (EC 1.17.1.8). Genes: dapB (CAter282_3938, A0A127QNJ3)
  (S)-2,3,4,5-tetrahydrodipicolinate + NADP(+) + H2O = (2S,4S)-4-hydroxy-2,3,4,5-tetrahydrodipicolinate + NADPH + H(+) [RHEA:35331]
  (S)-2,3,4,5-tetrahydrodipicolinate + NAD(+) + H2O = (2S,4S)-4-hydroxy-2,3,4,5-tetrahydrodipicolinate + NADH + H(+) [RHEA:35323]

Sub-pathway: LL-2,6-diaminopimelate from (S)-tetrahydrodipicolinate (succinylase route)
Step 1 of 3: 2,3,4,5-tetrahydropyridine-2,6-dicarboxylate N-succinyltransferase (EC 2.3.1.117). Genes: dapD (LT85_3474, A0A0A1FIC4), dapD (CAter282_3776, A0A127PUR2), dapD (CAter282_3179, A0A127QLH5)
  (S)-2,3,4,5-tetrahydrodipicolinate + succinyl-CoA + H2O = (S)-2-succinylamino-6-oxoheptanedioate + CoA [RHEA:17325]
Step 3 of 3: succinyl-diaminopimelate desuccinylase (EC 3.5.1.18). Genes: dapE (LT85_3477, A0A0A1FFU5), LT85_4822 (A0A0A1FJR1), CAter282_4455 (A0A127PWJ8), dapE (CAter282_3182, A0A127QLE9)
  N-succinyl-(2S,6S)-2,6-diaminopimelate + H2O = (2S,6S)-2,6-diaminopimelate + succinate [RHEA:22608]

Sub-pathway: DL-2,6-diaminopimelate from LL-2,6-diaminopimelate
Step 1 of 1: diaminopimelate epimerase (EC 5.1.1.7). Genes: dapF (LT85_4588, A0A0A1FGT4), dapF (CAter282_4138, A0A127PVY4)
  (2S,6S)-2,6-diaminopimelate = meso-2,6-diaminopimelate [RHEA:15393]

Sub-pathway: L-lysine from DL-2,6-diaminopimelate
Step 1 of 1: diaminopimelate decarboxylase (EC 4.1.1.20). Genes: lysA (LT85_0436, A0A0A1F4W4), lysA (LT85_1339, A0A0A1FCB0), lysA (CAter282_1243, A0A127QGU2)
  meso-2,6-diaminopimelate + H(+) = L-lysine + CO2 [RHEA:15101]
